Medtr5g008790 targets (part 1 of 2)
Medicago truncatula, PlantRegMap

Method: promoter scan with the factor's binding motif, no further support

Genes with the motif in their promoter (3131):
Medtr0002s0880, Medtr0002s0990, Medtr0003s0630, Medtr0003s0650, Medtr0008s0430, Medtr0009s0380, Medtr0009s0490, Medtr0009s0500, Medtr0011s0330, Medtr0013s0130, Medtr0014s0250, Medtr0015s0020, Medtr0015s0100, Medtr0015s0170, Medtr0016s0020, Medtr0016s0040, Medtr0016s0050, Medtr0017s0160, Medtr0019s0130, Medtr0019s0150, Medtr0021s0160, Medtr0026s0010, Medtr0027s0220, Medtr0027s0250, Medtr0028s0240,
Medtr0030s0170, Medtr0030s0200, Medtr0030s0280, Medtr0031s0140, Medtr0034s0190, Medtr0036s0280, Medtr0037s0250, Medtr0039s0180, Medtr0040s0150, Medtr0042s0070, Medtr0047s0050, Medtr0047s0090, Medtr0048s0210, Medtr0050s0080, Medtr0052s0160, Medtr0052s0190, Medtr0053s0020, Medtr0053s0040, Medtr0055s0040, Medtr0057s0080, Medtr0059s0100, Medtr0061s0110, Medtr0070s0030, Medtr0075s0030, Medtr0082s0140,
Medtr0086s0070, Medtr0088s0040, Medtr0093s0130, Medtr0094s0140, Medtr0095s0150, Medtr0097s0010, Medtr0097s0030, Medtr0098s0100, Medtr0105s0100, Medtr0105s0110, Medtr0116s0070, Medtr0118s0080, Medtr0128s0010, Medtr0128s0020, Medtr0128s0030, Medtr0128s0070, Medtr0134s0080, Medtr0140s0050, Medtr0143s0070, Medtr0159s0060, Medtr0163s0050, Medtr0168s0100, Medtr0170s0020, Medtr0182s0050, Medtr0186s0120,
Medtr0196s0020, Medtr0197s0030, Medtr0197s0100, Medtr0217s0070, Medtr0223s0010, Medtr0240s0040, Medtr0242s0030, Medtr0242s0040, Medtr0242s0060, Medtr0254s0030, Medtr0262s0030, Medtr0264s0030, Medtr0271s0020, Medtr0271s0060, Medtr0287s0050, Medtr0287s0070, Medtr0291s0060, Medtr0295s0010, Medtr0306s0010, Medtr0311s0010, Medtr0314s0040, Medtr0321s0040, Medtr0339s0020, Medtr0340s0030, Medtr0345s0020,
Medtr0353s0030, Medtr0368s0010, Medtr0371s0010, Medtr0372s0030, Medtr0378s0020, Medtr0393s0040, Medtr0397s0030, Medtr0445s0050, Medtr0448s0020, Medtr0450s0010, Medtr0473s0030, Medtr0477s0010, Medtr0482s0010, Medtr0488s0020, Medtr0499s0020, Medtr0505s0020, Medtr0511s0010, Medtr0515s0010, Medtr0552s0040, Medtr0552s0050, Medtr0562s0030, Medtr0578s0020, Medtr0616s0010, Medtr0616s0020, Medtr0644s0030,
Medtr0648s0010, Medtr0663s0030, Medtr0663s0040, Medtr0666s0020, Medtr0677s0030, Medtr0681s0010, Medtr0714s0010, Medtr0723s0010, Medtr0735s0010, Medtr0745s0010, Medtr0766s0010, Medtr0768s0010, Medtr0777s0020, Medtr0806s0010, Medtr0829s0010, Medtr0835s0010, Medtr0837s0020, Medtr0878s0020, Medtr0879s0010, Medtr0893s0020, Medtr0895s0020, Medtr0912s0020, Medtr0921s0010, Medtr0937s0020, Medtr0943s0010,
Medtr0960s0010, Medtr0960s0020, Medtr0963s0020, Medtr0963s0030, Medtr0968s0030, Medtr0969s0010, Medtr0969s0020, Medtr0969s0030, Medtr0976s0010, Medtr0981s0010, Medtr0992s0010, Medtr1009s0010, Medtr1016s0010, Medtr1035s0010, Medtr1061s0010, Medtr1062s0010, Medtr1077s0010, Medtr1077s0020, Medtr1096s0010, Medtr1101s0010, Medtr1123s0010, Medtr1144s0010, Medtr1155s0010, Medtr1160s0010, Medtr1168s0010,
Medtr1189s0020, Medtr1209s0010, Medtr1210s0010, Medtr1218s0010, Medtr1224s0010, Medtr1229s0010, Medtr1232s0010, Medtr1237s0010, Medtr1271s0010, Medtr1277s0010, Medtr1279s0010, Medtr1286s0010, Medtr1307s0010, Medtr1309s0010, Medtr1313s0010, Medtr1313s0020, Medtr1314s0010, Medtr1324s0010, Medtr1329s0010, Medtr1471s0010, Medtr1490s0010, Medtr1498s0010, Medtr1501s0010, Medtr1503s0010, Medtr1516s0010,
Medtr1523s0010, Medtr1529s0010, Medtr1534s0010, Medtr1535s0020, Medtr1545s0020, Medtr1548s0010, Medtr1553s0010, Medtr1567s0010, Medtr1568s0020, Medtr1576s0010, Medtr1586s0010, Medtr1592s0010, Medtr1597s0010, Medtr1599s0020, Medtr1611s0010, Medtr1614s0010, Medtr1641s0010, Medtr1676s0010, Medtr1690s0010, Medtr1727s0010, Medtr1728s0010, Medtr1735s0010, Medtr1742s0010, Medtr1750s0010, Medtr1751s0010,
Medtr1757s0010, Medtr1761s0010, Medtr1823s0010, Medtr1831s0010, Medtr1857s0010, Medtr1865s0010, Medtr1866s0010, Medtr1887s0010, Medtr1906s0010, Medtr1928s0010, Medtr1970s0010, Medtr1976s0010, Medtr1988s0010, Medtr1g007110, Medtr1g007165, Medtr1g007220, Medtr1g007230, Medtr1g007340, Medtr1g007385, Medtr1g007880, Medtr1g008090, Medtr1g008575, Medtr1g008600, Medtr1g008910, Medtr1g009040,
Medtr1g009980, Medtr1g010030, Medtr1g011730, Medtr1g012860, Medtr1g012870, Medtr1g013100, Medtr1g013320, Medtr1g014080, Medtr1g014160, Medtr1g014340, Medtr1g014988, Medtr1g015570, Medtr1g015720, Medtr1g015730, Medtr1g015880, Medtr1g015890, Medtr1g016330, Medtr1g016335, Medtr1g016460, Medtr1g016960, Medtr1g017870, Medtr1g018130, Medtr1g018280, Medtr1g018300, Medtr1g018470,
Medtr1g019370, Medtr1g019783, Medtr1g020050, Medtr1g021080, Medtr1g021230, Medtr1g021295, Medtr1g021652, Medtr1g021995, Medtr1g022200, Medtr1g022235, Medtr1g022385, Medtr1g023150, Medtr1g023180, Medtr1g023430, Medtr1g023550, Medtr1g024975, Medtr1g025050, Medtr1g025520, Medtr1g025870, Medtr1g025900, Medtr1g026400, Medtr1g027710, Medtr1g028380, Medtr1g028590, Medtr1g029010,
Medtr1g029100, Medtr1g029340, Medtr1g029500, Medtr1g029580, Medtr1g030060, Medtr1g030265, Medtr1g030420, Medtr1g031220, Medtr1g031510, Medtr1g031560, Medtr1g031580, Medtr1g032250, Medtr1g032270, Medtr1g033110, Medtr1g033160, Medtr1g033240, Medtr1g033430, Medtr1g033640, Medtr1g033650, Medtr1g033770, Medtr1g034030, Medtr1g034320, Medtr1g034330, Medtr1g034350, Medtr1g034450,
Medtr1g034560, Medtr1g035230, Medtr1g035240, Medtr1g035330, Medtr1g035890, Medtr1g036630, Medtr1g037260, Medtr1g037450, Medtr1g037460, Medtr1g037510, Medtr1g037700, Medtr1g038390, Medtr1g038670, Medtr1g038730, Medtr1g038790, Medtr1g038885, Medtr1g038920, Medtr1g039020, Medtr1g039310, Medtr1g040100, Medtr1g040370, Medtr1g040500, Medtr1g040810, Medtr1g040935, Medtr1g040955,
Medtr1g041005, Medtr1g041065, Medtr1g041080, Medtr1g041495, Medtr1g041800, Medtr1g041820, Medtr1g042340, Medtr1g042350, Medtr1g042850, Medtr1g043110, Medtr1g043410, Medtr1g043610, Medtr1g043775, Medtr1g044155, Medtr1g044650, Medtr1g044670, Medtr1g045663, Medtr1g045760, Medtr1g046130, Medtr1g046870, Medtr1g047220, Medtr1g048060, Medtr1g048140, Medtr1g048380, Medtr1g048490,
Medtr1g048660, Medtr1g050130, Medtr1g050360, Medtr1g050388, Medtr1g050428, Medtr1g050478, Medtr1g050488, Medtr1g050690, Medtr1g050855, Medtr1g051190, Medtr1g051235, Medtr1g051360, Medtr1g051365, Medtr1g051630, Medtr1g051645, Medtr1g051945, Medtr1g052055, Medtr1g052110, Medtr1g052410, Medtr1g052465, Medtr1g052510, Medtr1g052575, Medtr1g053025, Medtr1g053075, Medtr1g054385,
Medtr1g054540, Medtr1g054555, Medtr1g054565, Medtr1g054605, Medtr1g054655, Medtr1g054660, Medtr1g054725, Medtr1g054745, Medtr1g054960, Medtr1g055070, Medtr1g055165, Medtr1g055250, Medtr1g056890, Medtr1g057300, Medtr1g057590, Medtr1g057730, Medtr1g057810, Medtr1g058190, Medtr1g058550, Medtr1g058610, Medtr1g058760, Medtr1g059770, Medtr1g059880, Medtr1g060410, Medtr1g060620,
Medtr1g060830, Medtr1g060840, Medtr1g061130, Medtr1g061300, Medtr1g061330, Medtr1g061520, Medtr1g061550, Medtr1g061730, Medtr1g062150, Medtr1g062480, Medtr1g062580, Medtr1g063780, Medtr1g063800, Medtr1g063910, Medtr1g064190, Medtr1g064200, Medtr1g064500, Medtr1g066600, Medtr1g066620, Medtr1g066830, Medtr1g067290, Medtr1g067400, Medtr1g067560, Medtr1g068728, Medtr1g068935,
Medtr1g068950, Medtr1g069070, Medtr1g069120, Medtr1g069140, Medtr1g069145, Medtr1g069150, Medtr1g069165, Medtr1g069345, Medtr1g069405, Medtr1g069410, Medtr1g069630, Medtr1g069875, Medtr1g069910, Medtr1g070050, Medtr1g070210, Medtr1g070230, Medtr1g070335, Medtr1g070970, Medtr1g071240, Medtr1g071680, Medtr1g072290, Medtr1g072650, Medtr1g072745, Medtr1g072890, Medtr1g073210,
Medtr1g073420, Medtr1g073530, Medtr1g073610, Medtr1g073630, Medtr1g073760, Medtr1g074030, Medtr1g074060, Medtr1g074250, Medtr1g074270, Medtr1g074990, Medtr1g075080, Medtr1g075370, Medtr1g075460, Medtr1g075880, Medtr1g076250, Medtr1g076750, Medtr1g076990, Medtr1g077060, Medtr1g077690, Medtr1g077860, Medtr1g077960, Medtr1g078210, Medtr1g079190, Medtr1g079250, Medtr1g079380,
Medtr1g079410, Medtr1g079560, Medtr1g079770, Medtr1g080120, Medtr1g080720, Medtr1g080750, Medtr1g082360, Medtr1g082470, Medtr1g082830, Medtr1g083060, Medtr1g083510, Medtr1g083600, Medtr1g084000, Medtr1g084030, Medtr1g084230, Medtr1g085350, Medtr1g085420, Medtr1g085600, Medtr1g085630, Medtr1g086095, Medtr1g086340, Medtr1g086660, Medtr1g086970, Medtr1g087380, Medtr1g087470,
Medtr1g087480, Medtr1g088610, Medtr1g088740, Medtr1g088760, Medtr1g089745, Medtr1g090380, Medtr1g090630, Medtr1g090690, Medtr1g090763, Medtr1g090817, Medtr1g090887, Medtr1g090990, Medtr1g092465, Medtr1g092970, Medtr1g093070, Medtr1g093090, Medtr1g093100, Medtr1g093130, Medtr1g093150, Medtr1g093780, Medtr1g094950, Medtr1g094960, Medtr1g095260, Medtr1g095620, Medtr1g095630,
Medtr1g095680, Medtr1g095880, Medtr1g095890, Medtr1g096640, Medtr1g096750, Medtr1g096830, Medtr1g097200, Medtr1g097280, Medtr1g097370, Medtr1g098930, Medtr1g099090, Medtr1g099400, Medtr1g099825, Medtr1g100190, Medtr1g100240, Medtr1g100335, Medtr1g100603, Medtr1g101420, Medtr1g101960, Medtr1g102020, Medtr1g102450, Medtr1g102520, Medtr1g102770, Medtr1g103170, Medtr1g103200,
Medtr1g104830, Medtr1g104870, Medtr1g105150, Medtr1g105160, Medtr1g105605, Medtr1g105655, Medtr1g105690, Medtr1g105940, Medtr1g106215, Medtr1g106560, Medtr1g106570, Medtr1g106775, Medtr1g106780, Medtr1g106810, Medtr1g106885, Medtr1g107255, Medtr1g107455, Medtr1g107515, Medtr1g108340, Medtr1g108470, Medtr1g108500, Medtr1g108530, Medtr1g108620, Medtr1g109240, Medtr1g109390,
Medtr1g109710, Medtr1g110250, Medtr1g110710, Medtr1g110770, Medtr1g111130, Medtr1g111140, Medtr1g111320, Medtr1g111330, Medtr1g111340, Medtr1g111580, Medtr1g112090, Medtr1g112130, Medtr1g112330, Medtr1g112390, Medtr1g112610, Medtr1g112650, Medtr1g113050, Medtr1g114020, Medtr1g114460, Medtr1g114490, Medtr1g114700, Medtr1g115185, Medtr1g115240, Medtr1g115250, Medtr1g115260,
Medtr1g115290, Medtr1g115375, Medtr1g115825, Medtr1g115930, Medtr1g116010, Medtr1g116080, Medtr1g116140, Medtr1g116580, Medtr1g116660, Medtr1g117040, Medtr1g442830, Medtr1g492840, Medtr1g492910, Medtr1g495705, Medtr2000s0010, Medtr2023s0010, Medtr2035s0010, Medtr2048s0010, Medtr2064s0010, Medtr2090s0010, Medtr2095s0010, Medtr2102s0010, Medtr2129s0010, Medtr2152s0010, Medtr2157s0010,
Medtr2g005130, Medtr2g005500, Medtr2g005610, Medtr2g005820, Medtr2g005840, Medtr2g005990, Medtr2g006020, Medtr2g006390, Medtr2g006740, Medtr2g007350, Medtr2g007360, Medtr2g007400, Medtr2g007450, Medtr2g007530, Medtr2g007620, Medtr2g007880, Medtr2g008170, Medtr2g008310, Medtr2g008550, Medtr2g008650, Medtr2g009130, Medtr2g009710, Medtr2g009740, Medtr2g009910, Medtr2g010120,
Medtr2g010190, Medtr2g010380, Medtr2g010540, Medtr2g010720, Medtr2g010920, Medtr2g010950, Medtr2g011810, Medtr2g012533, Medtr2g013350, Medtr2g013430, Medtr2g014510, Medtr2g014730, Medtr2g015210, Medtr2g015320, Medtr2g015330, Medtr2g017795, Medtr2g017955, Medtr2g017985, Medtr2g018370, Medtr2g018380, Medtr2g019260, Medtr2g019360, Medtr2g019930, Medtr2g020335, Medtr2g020500,
Medtr2g020530, Medtr2g021200, Medtr2g021252, Medtr2g021480, Medtr2g021530, Medtr2g021540, Medtr2g021560, Medtr2g021600, Medtr2g021640, Medtr2g021700, Medtr2g022230, Medtr2g022400, Medtr2g022560, Medtr2g022680, Medtr2g022770, Medtr2g022930, Medtr2g022980, Medtr2g023030, Medtr2g023220, Medtr2g023580, Medtr2g023920, Medtr2g024120, Medtr2g024380, Medtr2g025250, Medtr2g025790,
Medtr2g025810, Medtr2g025950, Medtr2g026240, Medtr2g026250, Medtr2g026390, Medtr2g026395, Medtr2g026575, Medtr2g027520, Medtr2g027670, Medtr2g027820, Medtr2g028240, Medtr2g028310, Medtr2g028340, Medtr2g028365, Medtr2g028400, Medtr2g028420, Medtr2g028600, Medtr2g029125, Medtr2g029250, Medtr2g029790, Medtr2g029945, Medtr2g029990, Medtr2g030400, Medtr2g030410, Medtr2g030490,
Medtr2g030640, Medtr2g030690, Medtr2g031510, Medtr2g031670, Medtr2g031730, Medtr2g032780, Medtr2g032980, Medtr2g033190, Medtr2g033243, Medtr2g033860, Medtr2g033980, Medtr2g034125, Medtr2g034700, Medtr2g035230, Medtr2g035290, Medtr2g035620, Medtr2g036070, Medtr2g036480, Medtr2g036500, Medtr2g036550, Medtr2g036870, Medtr2g037105, Medtr2g037130, Medtr2g037400, Medtr2g037500,
Medtr2g037610, Medtr2g037700, Medtr2g037820, Medtr2g037880, Medtr2g039140, Medtr2g040160, Medtr2g040260, Medtr2g040350, Medtr2g040500, Medtr2g040770, Medtr2g041280, Medtr2g041700, Medtr2g042130, Medtr2g042145, Medtr2g042163, Medtr2g043290, Medtr2g043940, Medtr2g044060, Medtr2g045010, Medtr2g045050, Medtr2g045280, Medtr2g045410, Medtr2g047110, Medtr2g047240, Medtr2g048415,
Medtr2g048580, Medtr2g048680, Medtr2g048855, Medtr2g048970, Medtr2g049140, Medtr2g049150, Medtr2g049540, Medtr2g049980, Medtr2g054175, Medtr2g054220, Medtr2g054710, Medtr2g055010, Medtr2g055210, Medtr2g055280, Medtr2g055430, Medtr2g055750, Medtr2g056150, Medtr2g058410, Medtr2g058990, Medtr2g059060, Medtr2g059470, Medtr2g059780, Medtr2g060555, Medtr2g060630, Medtr2g060640,
Medtr2g061450, Medtr2g061460, Medtr2g064220, Medtr2g064230, Medtr2g064295, Medtr2g064460, Medtr2g064495, Medtr2g064710, Medtr2g066010, Medtr2g066205, Medtr2g066325, Medtr2g066670, Medtr2g066740, Medtr2g066810, Medtr2g066940, Medtr2g067150, Medtr2g067190, Medtr2g067470, Medtr2g067520, Medtr2g067910, Medtr2g068760, Medtr2g069300, Medtr2g069650, Medtr2g069690, Medtr2g070050,
Medtr2g070160, Medtr2g070590, Medtr2g072150, Medtr2g072210, Medtr2g073160, Medtr2g075300, Medtr2g075600, Medtr2g075740, Medtr2g075790, Medtr2g076975, Medtr2g078060, Medtr2g078100, Medtr2g078470, Medtr2g078700, Medtr2g078850, Medtr2g078870, Medtr2g079160, Medtr2g079280, Medtr2g079340, Medtr2g079360, Medtr2g079630, Medtr2g081160, Medtr2g081190, Medtr2g081220, Medtr2g081250,
Medtr2g081430, Medtr2g081560, Medtr2g081960, Medtr2g082595, Medtr2g083320, Medtr2g083670, Medtr2g084000, Medtr2g084160, Medtr2g084255, Medtr2g084300, Medtr2g084345, Medtr2g084365, Medtr2g085340, Medtr2g086020, Medtr2g086025, Medtr2g086150, Medtr2g086160, Medtr2g086250, Medtr2g086660, Medtr2g086830, Medtr2g087190, Medtr2g087400, Medtr2g087530, Medtr2g087750, Medtr2g088955,
Medtr2g089005, Medtr2g089100, Medtr2g089320, Medtr2g089340, Medtr2g089745, Medtr2g089905, Medtr2g090125, Medtr2g090165, Medtr2g090375, Medtr2g090495, Medtr2g090615, Medtr2g090690, Medtr2g090780, Medtr2g090795, Medtr2g090820, Medtr2g090840, Medtr2g090865, Medtr2g090895, Medtr2g091005, Medtr2g091010, Medtr2g091130, Medtr2g091250, Medtr2g091280, Medtr2g091370, Medtr2g093180,
Medtr2g093200, Medtr2g093310, Medtr2g093547, Medtr2g094420, Medtr2g094530, Medtr2g094710, Medtr2g094960, Medtr2g095480, Medtr2g095750, Medtr2g095900, Medtr2g096000, Medtr2g096640, Medtr2g096690, Medtr2g097240, Medtr2g097570, Medtr2g097800, Medtr2g097830, Medtr2g098450, Medtr2g099110, Medtr2g099410, Medtr2g099780, Medtr2g099860, Medtr2g100680, Medtr2g101040, Medtr2g101430,
Medtr2g101480, Medtr2g101650, Medtr2g101950, Medtr2g102150, Medtr2g102560, Medtr2g102760, Medtr2g103000, Medtr2g103130, Medtr2g103530, Medtr2g103680, Medtr2g103740, Medtr2g103880, Medtr2g104300, Medtr2g104330, Medtr2g104340, Medtr2g104630, Medtr2g104760, Medtr2g104970, Medtr2g105330, Medtr2g105650, Medtr2g105830, Medtr2g426020, Medtr2g436080, Medtr2g436380, Medtr2g436440,
Medtr2g436740, Medtr2g437060, Medtr2g437230, Medtr2g437470, Medtr2g437490, Medtr2g437780, Medtr2g438020, Medtr2g438640, Medtr2g438670, Medtr2g438800, Medtr2g438830, Medtr2g445130, Medtr2g450870, Medtr2g460520, Medtr2g460760, Medtr2g460770, Medtr2g461720, Medtr3g005220, Medtr3g005480, Medtr3g005490, Medtr3g005800, Medtr3g006125, Medtr3g006170, Medtr3g006480, Medtr3g006590,
Medtr3g007870, Medtr3g007950, Medtr3g007960, Medtr3g008240, Medtr3g008800, Medtr3g009250, Medtr3g009260, Medtr3g009290, Medtr3g009510, Medtr3g009960, Medtr3g010190, Medtr3g010283, Medtr3g010350, Medtr3g010860, Medtr3g010870, Medtr3g010880, Medtr3g010940, Medtr3g010990, Medtr3g011020, Medtr3g011170, Medtr3g011210, Medtr3g011250, Medtr3g011490, Medtr3g011610, Medtr3g011760,
Medtr3g011790, Medtr3g011950, Medtr3g012560, Medtr3g013570, Medtr3g013780, Medtr3g013805, Medtr3g013980, Medtr3g014000, Medtr3g014080, Medtr3g014180, Medtr3g014210, Medtr3g014320, Medtr3g014380, Medtr3g014410, Medtr3g014770, Medtr3g014790, Medtr3g015130, Medtr3g015995, Medtr3g017553, Medtr3g017610, Medtr3g018920, Medtr3g019030, Medtr3g019500, Medtr3g020670, Medtr3g022380,
Medtr3g023030, Medtr3g023270, Medtr3g023870, Medtr3g024040, Medtr3g025250, Medtr3g025360, Medtr3g025420, Medtr3g025425, Medtr3g026085, Medtr3g026390, Medtr3g026715, Medtr3g026785, Medtr3g026910, Medtr3g026960, Medtr3g027295, Medtr3g027940, Medtr3g028430, Medtr3g028610, Medtr3g029680, Medtr3g029905, Medtr3g029990, Medtr3g030250, Medtr3g030440, Medtr3g031070, Medtr3g032470,
Medtr3g032560, Medtr3g033110, Medtr3g034070, Medtr3g034460, Medtr3g034990, Medtr3g036200, Medtr3g036290, Medtr3g037220, Medtr3g037580, Medtr3g037750, Medtr3g040540, Medtr3g040610, Medtr3g041540, Medtr3g041720, Medtr3g044870, Medtr3g045160, Medtr3g045190, Medtr3g047400, Medtr3g047410, Medtr3g048040, Medtr3g049780, Medtr3g050903, Medtr3g051170, Medtr3g051200, Medtr3g051410,
Medtr3g052068, Medtr3g052072, Medtr3g052430, Medtr3g052930, Medtr3g052990, Medtr3g053110, Medtr3g053770, Medtr3g054030, Medtr3g054040, Medtr3g054170, Medtr3g054180, Medtr3g054280, Medtr3g054290, Medtr3g054960, Medtr3g055000, Medtr3g055020, Medtr3g055070, Medtr3g055155, Medtr3g055520, Medtr3g056500, Medtr3g056685, Medtr3g058060, Medtr3g058460, Medtr3g058480, Medtr3g058650,
Medtr3g058670, Medtr3g060270, Medtr3g061150, Medtr3g061880, Medtr3g062250, Medtr3g062313, Medtr3g062390, Medtr3g062730, Medtr3g062930, Medtr3g063130, Medtr3g063220, Medtr3g063320, Medtr3g063440, Medtr3g064080, Medtr3g064650, Medtr3g064930, Medtr3g065130, Medtr3g065340, Medtr3g066050, Medtr3g067880, Medtr3g068160, Medtr3g069840, Medtr3g070120, Medtr3g070160, Medtr3g070470,
Medtr3g070810, Medtr3g070850, Medtr3g071010, Medtr3g071040, Medtr3g071080, Medtr3g071215, Medtr3g071460, Medtr3g071490, Medtr3g071620, Medtr3g071850, Medtr3g072105, Medtr3g072270, Medtr3g072363, Medtr3g072830, Medtr3g072840, Medtr3g073070, Medtr3g073140, Medtr3g073920, Medtr3g074150, Medtr3g074250, Medtr3g074440, Medtr3g074720, Medtr3g074950, Medtr3g075090, Medtr3g075190,
Medtr3g075310, Medtr3g075430, Medtr3g075460, Medtr3g076710, Medtr3g077000, Medtr3g077090, Medtr3g077500, Medtr3g077710, Medtr3g077720, Medtr3g077870, Medtr3g077875, Medtr3g078050, Medtr3g078860, Medtr3g079650, Medtr3g079780, Medtr3g079863, Medtr3g080260, Medtr3g080370, Medtr3g080400, Medtr3g080480, Medtr3g080750, Medtr3g081040, Medtr3g081310, Medtr3g081370, Medtr3g082230,
Medtr3g082355, Medtr3g082500, Medtr3g082680, Medtr3g082690, Medtr3g082720, Medtr3g082725, Medtr3g082870, Medtr3g082890, Medtr3g083180, Medtr3g083800, Medtr3g083810, Medtr3g084430, Medtr3g084520, Medtr3g085720, Medtr3g086000, Medtr3g086350, Medtr3g086770, Medtr3g086980, Medtr3g086990, Medtr3g087080, Medtr3g087910, Medtr3g088230, Medtr3g088380, Medtr3g088480, Medtr3g088545,
Medtr3g088750, Medtr3g088870, Medtr3g089880, Medtr3g090727, Medtr3g090980, Medtr3g091310, Medtr3g091500, Medtr3g091830, Medtr3g092020, Medtr3g092110, Medtr3g092730, Medtr3g092800, Medtr3g093240, Medtr3g093290, Medtr3g093660, Medtr3g093770, Medtr3g093790, Medtr3g093930, Medtr3g094290, Medtr3g095630, Medtr3g095940, Medtr3g096230, Medtr3g096250, Medtr3g096340, Medtr3g096710,
Medtr3g098450, Medtr3g098510, Medtr3g098630, Medtr3g098780, Medtr3g099160, Medtr3g099165, Medtr3g099280, Medtr3g099460, Medtr3g099780, Medtr3g099900, Medtr3g100110, Medtr3g100220, Medtr3g100400, Medtr3g100420, Medtr3g100440, Medtr3g100460, Medtr3g100860, Medtr3g101440, Medtr3g101450, Medtr3g101820, Medtr3g102620, Medtr3g102710, Medtr3g102950, Medtr3g103010, Medtr3g103510,
Medtr3g104445, Medtr3g104525, Medtr3g104660, Medtr3g104830, Medtr3g105260, Medtr3g105375, Medtr3g105510, Medtr3g105765, Medtr3g105890, Medtr3g106115, Medtr3g106390, Medtr3g106400, Medtr3g106630, Medtr3g107420, Medtr3g107670, Medtr3g107750, Medtr3g107755, Medtr3g107900, Medtr3g108150, Medtr3g108410, Medtr3g108820, Medtr3g108830, Medtr3g109070, Medtr3g109640, Medtr3g109770,
Medtr3g110022, Medtr3g110112, Medtr3g110120, Medtr3g110150, Medtr3g110560, Medtr3g110750, Medtr3g110860, Medtr3g111095, Medtr3g111105, Medtr3g111380, Medtr3g111580, Medtr3g111600, Medtr3g111690, Medtr3g111990, Medtr3g112330, Medtr3g113180, Medtr3g113190, Medtr3g113780, Medtr3g113920, Medtr3g114040, Medtr3g114180, Medtr3g114190, Medtr3g114210, Medtr3g114380, Medtr3g114870,
Medtr3g114890, Medtr3g114950, Medtr3g115110, Medtr3g115220, Medtr3g115240, Medtr3g115270, Medtr3g116155, Medtr3g116395, Medtr3g116450, Medtr3g116870, Medtr3g116990, Medtr3g117220, Medtr3g117330, Medtr3g117370, Medtr3g117490, Medtr3g117530, Medtr3g118010, Medtr3g118040, Medtr3g118370, Medtr3g118440, Medtr3g118530, Medtr3g434770, Medtr3g434840, Medtr3g435050, Medtr3g435370,
Medtr3g435710, Medtr3g436150, Medtr3g448400, Medtr3g448790, Medtr3g449470, Medtr3g449510, Medtr3g449600, Medtr3g449780, Medtr3g450200, Medtr3g450540, Medtr3g450720, Medtr3g450940, Medtr3g451050, Medtr3g451410, Medtr3g451860, Medtr3g452130, Medtr3g452140, Medtr3g452410, Medtr3g452420, Medtr3g452610, Medtr3g455770, Medtr3g455940, Medtr3g456070, Medtr3g462970, Medtr3g463030,
Medtr3g463450, Medtr3g463810, Medtr3g464330, Medtr3g464580, Medtr3g465060, Medtr3g467130, Medtr3g467250, Medtr3g467670, Medtr3g479520, Medtr3g498795, Medtr4g005380, Medtr4g006000, Medtr4g006715, Medtr4g006840, Medtr4g007360, Medtr4g007630, Medtr4g007660, Medtr4g007690, Medtr4g007890, Medtr4g007970, Medtr4g008140, Medtr4g008310, Medtr4g008490, Medtr4g008640, Medtr4g008840,
Medtr4g009693, Medtr4g009900, Medtr4g010000, Medtr4g010580, Medtr4g010615, Medtr4g010880, Medtr4g010900, Medtr4g010910, Medtr4g010970, Medtr4g011120, Medtr4g011660, Medtr4g011730, Medtr4g013145, Medtr4g013305, Medtr4g013355, Medtr4g013735, Medtr4g014100, Medtr4g014120, Medtr4g014380, Medtr4g014460, Medtr4g014550, Medtr4g015500, Medtr4g015540, Medtr4g015760, Medtr4g016070,
Medtr4g017730, Medtr4g019300, Medtr4g019500, Medtr4g019720, Medtr4g020870, Medtr4g021350, Medtr4g021765, Medtr4g021810, Medtr4g023080, Medtr4g023090, Medtr4g023120, Medtr4g023130, Medtr4g023150, Medtr4g023200, Medtr4g023210, Medtr4g023550, Medtr4g023610, Medtr4g024200, Medtr4g024590, Medtr4g024700, Medtr4g024830, Medtr4g024865, Medtr4g024870, Medtr4g024950, Medtr4g025110,
Medtr4g025370, Medtr4g026050, Medtr4g026060, Medtr4g026070, Medtr4g026790, Medtr4g027135, Medtr4g027255, Medtr4g027930, Medtr4g028490, Medtr4g028720, Medtr4g028750, Medtr4g028790, Medtr4g028840, Medtr4g029310, Medtr4g029320, Medtr4g029440, Medtr4g029470, Medtr4g029480, Medtr4g030090, Medtr4g030110, Medtr4g030790, Medtr4g030810, Medtr4g030830, Medtr4g031220, Medtr4g031500,
Medtr4g031780, Medtr4g032300, Medtr4g032380, Medtr4g032400, Medtr4g032420, Medtr4g032460, Medtr4g032510, Medtr4g032777, Medtr4g033230, Medtr4g033265, Medtr4g033285, Medtr4g033390, Medtr4g033460, Medtr4g033475, Medtr4g033495, Medtr4g034090, Medtr4g034100, Medtr4g034630, Medtr4g035080, Medtr4g035250, Medtr4g035550, Medtr4g035630, Medtr4g035820, Medtr4g035835, Medtr4g035885,
Medtr4g036215, Medtr4g036485, Medtr4g036525, Medtr4g036590, Medtr4g036785, Medtr4g036815, Medtr4g036880, Medtr4g037080, Medtr4g037420, Medtr4g037730, Medtr4g038340, Medtr4g039330, Medtr4g039930, Medtr4g039940, Medtr4g043730, Medtr4g045623, Medtr4g045633, Medtr4g046640, Medtr4g046663, Medtr4g046703, Medtr4g046767, Medtr4g046870, Medtr4g046877, Medtr4g048240, Medtr4g048250,
Medtr4g048610, Medtr4g049620, Medtr4g049770, Medtr4g050000, Medtr4g050100, Medtr4g050120, Medtr4g050330, Medtr4g050510, Medtr4g050930, Medtr4g051470, Medtr4g051508, Medtr4g051980, Medtr4g052270, Medtr4g053290, Medtr4g053410, Medtr4g054230, Medtr4g054920, Medtr4g055060, Medtr4g055080, Medtr4g055160, Medtr4g055500, Medtr4g055525, Medtr4g055633, Medtr4g055735, Medtr4g056410,
Medtr4g056520, Medtr4g056980, Medtr4g057340, Medtr4g058025, Medtr4g058550, Medtr4g058715, Medtr4g058720, Medtr4g058840, Medtr4g058940, Medtr4g059300, Medtr4g059340, Medtr4g059455, Medtr4g059510, Medtr4g059670, Medtr4g060570, Medtr4g060700, Medtr4g061340, Medtr4g061390, Medtr4g061550, Medtr4g061570, Medtr4g061670, Medtr4g061700, Medtr4g061860, Medtr4g061900, Medtr4g062050
